CDP-diacylglycerol biosynthesis in Mycolicibacterium celeriflavum

Class: Phospholipid metabolism. Proteins placed by automatic annotation (unreviewed entries).

Sub-pathway: CDP-diacylglycerol from sn-glycerol 3-phosphate
Step 3 of 3: phosphatidate cytidylyltransferase (EC 2.7.7.41). Genes: cdsA (MCEL_15140, A0A1X0C2J5)
  a 1,2-diacyl-sn-glycero-3-phosphate + CTP + H(+) = a CDP-1,2-diacyl-sn-glycerol + diphosphate [RHEA:16229]
